AGORA2 Paeniclostridium sordellii W2967: Beta-alanine metabolism
Organism: Paeniclostridium sordellii W2967
3 reactions and 1 gene.
Reactions are grouped by the subsystem they have in other AGORA2 strains.

1. Aminobutyraldehyde Dehydrogenase, EC 1.2.1.-, 1.2.1.19, 1.2.1.3
   4-Aminobutanal + H2O + NAD+ → 4-Aminobutanoate + 2 H+ + NADH  (cytoplasm)
   Genes: Paeniclostridium_sordellii_W2967__.RAST.CDS.1443
   Rhea 19108; KEGG R02549; MetaNetX MNXR95191

2. 4-Aminobutyraldehyde:nad[c]+ oxidoreductase, EC 1.2.1.3
   4-Aminobutanal + H2O + NADP+ ⇌ 4-Aminobutanoate + 2 H+ + NADPH  (cytoplasm)
   Genes: Paeniclostridium_sordellii_W2967__.RAST.CDS.1443
   MetaNetX MNXR14923

3. Beta-Aminopropion Aldehyde:NAD+ Oxidoreductase
   beta-Aminopropion aldehyde + H2O + NAD+ → beta-alanine + 2 H+ + NADH  (cytoplasm)
   Genes: Paeniclostridium_sordellii_W2967__.RAST.CDS.1443
   MetaNetX MNXR95891